N(7)-methylguanine-tRNA biosynthesis in Trema orientale

Class: tRNA modification. Proteins placed by automatic annotation (unreviewed entries).

Member: tRNA (guanine(46)-N(7))-methyltransferase (EC 2.1.1.33). Genes: TorRG33x02_002030 (A0A2P5G1K3)
  guanosine(46) in tRNA + S-adenosyl-L-methionine = N(7)-methylguanosine(46) in tRNA + S-adenosyl-L-homocysteine [RHEA:42708]
Other members. Genes: TorRG33x02_091330 (A0A2P5FAW8)
